Xylan Metabolism in Streptomyces autolyticus CGMCC0516
Subsystem of EMBL GEMs Streptomyces autolyticus CGMCC0516, a genome-scale metabolic model of Streptomyces autolyticus CGMCC0516. It holds 6 reactions and 4 genes.
The model file names no subsystems; reactions are grouped by the subsystem or pathway that their identifiers have in BiGG, VMH, KEGG or MetaCyc, so a group may be only a fragment of its pathway.

1. Alpha-glucuronidase, de-branching xylan (GLCURS1)
   H2O + Xylan (4 backbone units, 1 glcur side chain) ⇌ D-Glucuronate + Xylotetraose  (cytosol)
   Genes: WP_079255919.1

2. Exo-xylosidase (XYLOS1)
   3 H2O + Xylotetraose ⇌ 4 D-Xylose  (cytosol)
   Genes: WP_079256287.1 or WP_087684121.1

3. Exo-xylosidase (XYLOS2)
   2 H2O + Xylotriose ⇌ 3 D-Xylose  (cytosol)
   Genes: WP_079256287.1 or WP_087684121.1

4. Exo-xylosidase (XYLOS3)
   H2O + Xylobiose ⇌ 2 D-Xylose  (cytosol)
   Genes: WP_079256287.1 or WP_087684121.1

5. Xylanase (endo-acting) (extracellular) (XYL2e)
   H2O + Xylan (12 backbone units, 3 glcur side chain) → Xylan (4 backbone units, 1 glcur side chain) + Xylan (8 backbone units, 2 glcur side chain)  (extracellular space)
   Genes: WP_069867461.1

6. Xylanase (endo-acting) (extracellular) (XYLe)
   H2O + Xylan (8 backbone units, 2 glcur side chain) → 2 Xylan (4 backbone units, 1 glcur side chain)  (extracellular space)
   Genes: WP_069867461.1